# Monobactam biosynthesis - Naasia aerilata
KEGG pathway naei00261
Organism: Naasia aerilata (Prokaryotes > Bacteria > Actinomycetota > Naasia)
The steps and any description are KEGG's general ones. This genome's genes are matched to them by orthology.
Only part of this genome's gene assignments is listed here.
Class: Metabolism > Biosynthesis of other secondary metabolites

## Reactions
* Pyruvate + L-Aspartate 4-semialdehyde => (2S,4S)-4-Hydroxy-2,3,4,5-tetrahydrodipicolinate. L-Aspartate 4-semialdehyde + Pyruvate <=> (2S,4S)-4-Hydroxy-2,3,4,5-tetrahydrodipicolinate + H2O (R10147, EC 4.3.3.7). Catalysed by 4-hydroxy-tetrahydrodipicolinate synthase: GCM126_35080.
* (2S,4S)-4-Hydroxy-2,3,4,5-tetrahydrodipicolinate => 2,3,4,5-Tetrahydrodipicolinate. 2,3,4,5-Tetrahydrodipicolinate + NAD+ + H2O <=> (2S,4S)-4-Hydroxy-2,3,4,5-tetrahydrodipicolinate + NADH + H+ (R04198, EC 1.17.1.8). Catalysed by 4-hydroxy-tetrahydrodipicolinate reductase: dapB (GCM126_35140).
* (2S,4S)-4-Hydroxy-2,3,4,5-tetrahydrodipicolinate => 2,3,4,5-Tetrahydrodipicolinate. 2,3,4,5-Tetrahydrodipicolinate + NADP+ + H2O <=> (2S,4S)-4-Hydroxy-2,3,4,5-tetrahydrodipicolinate + NADPH + H+ (R04199, EC 1.17.1.8). Catalysed by 4-hydroxy-tetrahydrodipicolinate reductase: dapB.

## Other genes on the map
* asd (GCM126_16550): aspartate-semialdehyde dehydrogenase [K00133; EC 1.2.1.11]
